L-threonine biosynthesis in Streptomyces clavuligerus

Class: Amino-acid biosynthesis. Proteins placed by automatic annotation (unreviewed entries).

Sub-pathway: L-threonine from L-aspartate
Step 1 of 5: aspartate kinase (EC 2.7.2.4). Genes: SCLAV_2614 (B5H3B4), askB (Q8KQ28), askA (Q8KQ29)
  L-aspartate + ATP = 4-phospho-L-aspartate + ADP [RHEA:23776]
Step 2 of 5: aspartate-semialdehyde dehydrogenase (EC 1.2.1.11). Genes: asd1 (SCLAV_1812, E2Q3R6)
  L-aspartate 4-semialdehyde + phosphate + NADP(+) = 4-phospho-L-aspartate + NADPH + H(+) [RHEA:24284]
Step 3 of 5: homoserine dehydrogenase (EC 1.1.1.3). Genes: SCLAV_4250 (E2Q6M5), hom (Q56R01)
  L-homoserine + NAD(+) = L-aspartate 4-semialdehyde + NADH + H(+) [RHEA:15757]
  L-homoserine + NADP(+) = L-aspartate 4-semialdehyde + NADPH + H(+) [RHEA:15761]
Step 4 of 5: homoserine kinase (EC 2.7.1.39). Genes: thrB (SCLAV_4252, E2Q6M7)
  L-homoserine + ATP = O-phospho-L-homoserine + ADP + H(+) [RHEA:13985]
Step 5 of 5: threonine synthase (EC 4.2.3.1). Genes: SCLAV_4251 (B5GL71)
  O-phospho-L-homoserine + H2O = L-threonine + phosphate [RHEA:10840]
